# Secondary metabolism > betaines > glycinebetaine biosynthesis > choline monooxygenase

Organism: Aquilegia oxysepala
Source: MapMan bin assignment (PLAZA 5.0)

Genes assigned to this bin (1):
- Aqoxy7G02891

Identifier: 9.3.1.1
Parent bin: Secondary metabolism > betaines > glycinebetaine biosynthesis
